L-proline biosynthesis in Taishania pollutisoli

Class: Amino-acid biosynthesis. Proteins placed by automatic annotation (unreviewed entries).

Sub-pathway: L-proline from L-glutamate 5-semialdehyde
Step 1 of 1: pyrroline-5-carboxylate reductase (EC 1.5.1.2). Genes: proC (H9Y05_02560, A0A8J6TYV2)
  L-proline + NAD(+) = (S)-1-pyrroline-5-carboxylate + NADH + 2 H(+) [RHEA:14105]
  L-proline + NADP(+) = (S)-1-pyrroline-5-carboxylate + NADPH + 2 H(+) [RHEA:14109]

Not placed at a step:
Other members. Genes: rocD (H9Y05_14195, A0A8J6PRX0)
